Resolution of Sister Chromatid Cohesion

Organism: Canis familiaris
Source: Reactome R-CFA-2500257; GO: mitotic sister chromatid segregation (GO:0000070)

Inferred computationally, by protein orthology, from the curated human pathway; names of forms and residue numbers follow that pathway's proteins.

Part of: Mitotic Prometaphase

Evidence (PubMed): 11509732, 15723797, 21111234, 14730319, 17113138, 21878504, 15737063, 19696148, 21987589, 17112726, 9649503, 15339662, 16541025

Steps, following the curated links (steps without a link are placed after those that make their inputs):

Reaction 1: FIRRM binds PLK1
Inputs: FIRRM + phospho-PLK1
Outputs: FIRRM:p-T210-PLK1
Takes place in: cytosol
Where:
  phospho-PLK1: with O-phospho-L-threonine at 210
  FIRRM:p-T210-PLK1 = complex of FIRRM, phospho-PLK1
Evidence (PubMed): 34260926
Leads to: step 2

Reaction 2: PLK1 phosphorylates FIRRM at S43
Inputs: FIRRM:p-T210-PLK1 + ATP
Outputs: p-S43-FIRRM:p-T210-PLK1 + ADP
Takes place in: cytosol
Catalysed by: FIRRM:p-T210-PLK1, protein serine/threonine kinase activity (active unit: phospho-PLK1) (EC 2.7.11.-)
Where:
  p-S43-FIRRM:p-T210-PLK1 = complex of phospho-FIRRM {O-phospho-L-serine at 43}, phospho-PLK1
Evidence (PubMed): 34260926
Leads to: step 3

Reaction 3: PLK1 phosphorylates FIRMM at S744
Inputs: ATP + p-S43-FIRRM:p-T210-PLK1
Outputs: phospho-PLK1 + ADP + phospho-FIRRM {O-phospho-L-serine at 43, O-phospho-L-serine at 744}
Takes place in: cytosol
Catalysed by: p-S43-FIRRM:p-T210-PLK1, protein serine/threonine kinase activity (active unit: PLK1) (EC 2.7.11.-)
Evidence (PubMed): 34260926

Reaction 4: CDK1 phosphorylates CDCA5 (Sororin) at chromosomal arms
Inputs: 3 ATP [cytosol] + Sister Chromosomal Arms:Ac-Cohesin:PDS5:CDCA5:WAPAL [chromosome]
Outputs: Sister Chromosomal Arms:Ac-Cohesin:PDS5:p-CDCA5:WAPAL [chromosome] + 3 ADP [cytosol]
Catalysed by: CCNB1,CCNB2:p-T161-CDK1 [cytosol], cyclin-dependent protein serine/threonine kinase activity (EC 2.7.11.22)
Where:
  Sister Chromosomal Arms:Ac-Cohesin:PDS5:CDCA5:WAPAL = complex of Ac-Cohesin:PDS5:CDCA5:WAPAL, 2 Sister Chromatid
  Ac-Cohesin:PDS5:CDCA5:WAPAL = complex of CDCA5, WAPL, Ac-Cohesin Complex, PDS5
  Ac-Cohesin Complex = complex of STAG1, RAD21, SMC1A, Ghost homologue of 2xAcK-SMC3, STAG2
  PDS5 = any of PDS5A, PDS5B
  Sister Chromosomal Arms:Ac-Cohesin:PDS5:p-CDCA5:WAPAL = complex of Ac-Cohesin:PDS5:p-CDCA5:WAPAL, 2 Sister Chromatid
  Ac-Cohesin:PDS5:p-CDCA5:WAPAL = complex of WAPL, Ac-Cohesin Complex, PDS5, phospho-CDCA5
  phospho-CDCA5: with O-phospho-L-threonine at 159, O-phospho-L-serine at 21, O-phospho-L-serine at 75
  CCNB1,CCNB2:p-T161-CDK1 = any of CCNB1:p-T161-CDK1, CCNB2:p-T161-CDK1
  CCNB1:p-T161-CDK1 = complex of phospho-CDK1 {O-phospho-L-threonine at 161}, Homologues of CCNB1
  Homologues of CCNB1 = any of CCNB1, A0A8I3NMS6
  CCNB2:p-T161-CDK1 = complex of phospho-CDK1 {O-phospho-L-threonine at 161}, CCNB2
Evidence (PubMed): 21878504, 21987589
Follows, from another pathway: CDCA5 (Sororin) enables cohesion of sister chromosomal arms (in Establishment of Sister Chromatid Cohesion)
Leads to: step 5

Reaction 5: Phosphorylation of cohesin by PLK1 at chromosomal arms
Inputs: Sister Chromosomal Arms:Ac-Cohesin:PDS5:p-CDCA5:WAPAL [chromosome] + 2 ATP [cytosol]
Outputs: Sister Chromosomal Arms:p-STAG2,RAD21-Ac-Cohesin:PDS5:p-CDCA5:WAPAL [chromosome] + 2 ADP [cytosol]
Catalysed by: phospho-PLK1 [cytosol], protein serine/threonine kinase activity (EC 2.7.11.-)
Where:
  Sister Chromosomal Arms:p-STAG2,RAD21-Ac-Cohesin:PDS5:p-CDCA5:WAPAL = complex of p-STAG2,RAD21-Ac-Cohesin:PDS5:p-CDCA5:WAPAL, 2 Sister Chromatid
  p-STAG2,RAD21-Ac-Cohesin:PDS5:p-CDCA5:WAPAL = complex of WAPL, PDS5, p-STAG2,RAD21-Ac-Cohesin, phospho-CDCA5
  p-STAG2,RAD21-Ac-Cohesin = complex of STAG1, phospho-RAD21(1-631), SMC1A, p-STAG2, Ghost homologue of 2xAcK-SMC3
  phospho-RAD21(1-631): with O-phospho-L-serine at 454
  p-STAG2: with phosphorylated residue
Evidence (PubMed): 11509732, 15241476, 15737063, 11931760, 21987589
Follows, from another pathway: PLK1 phosphorylates BORA (in Regulation of PLK1 Activity at G2/M Transition)
Leads to: step 6

Reaction 6: Resolution of sister chromatids
Inputs: Sister Chromosomal Arms:p-STAG2,RAD21-Ac-Cohesin:PDS5:p-CDCA5:WAPAL [chromosome]
Outputs: p-Ac-Cohesin:PDS5:WAPAL [cytosol] + 2 Sister Chromatid [chromosome] + phospho-CDCA5 [cytosol]
Where:
  p-Ac-Cohesin:PDS5:WAPAL = complex of WAPL, PDS5, p-Ac-Cohesin
  p-Ac-Cohesin = complex of Ghost homologue of 2xAcK-SMC3, SMC1A, phospho-RAD21(1-631), STAG1, p-STAG2
Evidence (PubMed): 21111234, 17113138, 21878504, 11509732, 15737063, 19696148, 17112726, 21987589, 16682347, 9649503
Leads to: step 7

Reaction 7: Deacetylation of cohesin
Inputs: p-Ac-Cohesin:PDS5:WAPAL + 2 CoA-SH
Outputs: 2 Ac-CoA + p-Cohesin:PDS5:WAPAL
Takes place in: cytosol
Catalysed by: HDAC8, histone deacetylase activity (EC 3.5.1.98)
Where:
  CoA-SH = coenzyme A(4-)
  Ac-CoA = acetyl-CoA(4-)
  p-Cohesin:PDS5:WAPAL = complex of WAPL, PDS5, p-Cohesin
  p-Cohesin = complex of Ghost homologue of SMC3, SMC1A, phospho-RAD21(1-631), STAG1, p-STAG2
  HDAC8 = any of HDAC8-1
Evidence (PubMed): 22885700

Reaction 8: Kinetochore assembly
Inputs: Sister Centromeres:Ac-Cohesin:PDS5:CDCA5:WAPAL [chromosome, centromeric region] + 2 Microtubule-bound kinetochore [cytosol]
Outputs: Ac-Cohesin:PDS5:CDCA5:WAPAL:Sister Centromeres:Kinetochores:Microtubules [chromosome, centromeric region]
Where:
  Sister Centromeres:Ac-Cohesin:PDS5:CDCA5:WAPAL = complex of Centromere:Ac-Cohesin:PDS5:CDCA5:WAPAL, Sister Centromere
  Centromere:Ac-Cohesin:PDS5:CDCA5:WAPAL = complex of Ac-Cohesin:PDS5:CDCA5:WAPAL, Sister Centromere
  Microtubule-bound kinetochore = complex of 15 Microtubule, Kinetochore
  Microtubule = complex of 13 Microtubule protofilament
  Kinetochore = complex of CLASP1, Homologues of MAPRE1, XPO1, SGO1, SKA1, PLK1, BUB1, CENPE, CLASP2, SKA2, NUDC, KIF2C, RCC2, CENPF, CCAN network, Dynein complex, NDE1, NDEL1, INCENP, TAOK1, SPDL1, CKAP5, KMN network, MAD1L1, PAFAH1B1, RANBP2, KIF2B, AHCTF1, RZZ complex, Chromosome passenger complex, Ghost homologue of B9D2, CENPA, PP2A, Mitotic checkpoint complex, Ghost homologue of KIF2A, CHADL, A0A8I3Q4U6, KIF18A, CLIP1, Nup107-160 complex, SGO2, CDC20, ERCC6L, PPP1CC
  Homologues of MAPRE1 = any of A0A8I3MHE3, MAPRE1
  CCAN network = complex of CENPL, CENPN, CENPT, CENP-(H,I, K) complex, CENPS, CENPM, CENPC, CENP-O complex
  CENP-(H,I, K) complex = complex of CENPK, CENPH, CENPI
  CENP-O complex = complex of ITGB3BP, CENPP, CENPU, CENPO, CENPQ
  Dynein complex = complex of DHC dimer, 2 DICs, 2 DLIs, 2 DLCs
  DHC dimer = complex of 2 DYNC1H1
  DICs = any of DYNC1I1, DYNC1I2
  DLIs = any of DYNC1LI2, DYNC1LI1
  DLCs = any of DYNLL1, DYNLL2
  KMN network = complex of Mis12 complex, KNL1:ZWINT, NDC80 complex
  Mis12 complex = complex of Ghost homologue of PMF1, NSL1, DSN1, MIS12
  KNL1:ZWINT = complex of KNL1, ZWINT
  NDC80 complex = complex of SPC24, SPC25, NDC80, NUF2
  RZZ complex = complex of KNTC1, ZW10, ZWILCH
  Chromosome passenger complex = complex of AFMID, CDCA8, INCENP, AURKB
  PP2A = complex of PP2A-catalytic subunit C, PP2A regulatory subunit B56, PP2A-subunit A
  PP2A-catalytic subunit C = any of PPP2CA, PPP2CB
  PP2A regulatory subunit B56 = any of PPP2R5A, PPP2R5B, PPP2R5D, PPP2R5C, PPP2R5E
  PP2A-subunit A = any of PPP2R1A, PPP2R1B
  Mitotic checkpoint complex = complex of BUB3, MAD2L1, CDC20, BUB1B
  Nup107-160 complex = complex of NUP37, NUP85, NUP43, NUP107, Ghost homologue of SEH1L-1, NUP160, SEC13, NUP98-5, NUP133
  Ac-Cohesin:PDS5:CDCA5:WAPAL:Sister Centromeres:Kinetochores:Microtubules = complex of 30 Microtubule, Ac-Cohesin:PDS5:WAPAL:Centromere:Kinetochore, Sister Centromere:Kinetochore
  Ac-Cohesin:PDS5:WAPAL:Centromere:Kinetochore = complex of Ac-Cohesin:PDS5:CDCA5:WAPAL, Sister Centromere:Kinetochore
  Sister Centromere:Kinetochore = complex of Kinetochore, Sister Centromere
Evidence (PubMed): 18097444
Follows, from another pathway: CDCA5 (Sororin) enables cohesion of sister centromeres (in Establishment of Sister Chromatid Cohesion); Kinetochore capture of astral microtubules (in Mitotic Prometaphase)
Leads to: step 9

Reaction 9: CDK1 phosphorylates CDCA5 (Sororin) at centromeres
Inputs: Ac-Cohesin:PDS5:CDCA5:WAPAL:Sister Centromeres:Kinetochores:Microtubules [chromosome, centromeric region] + 3 ATP [cytosol]
Outputs: Ac-Cohesin:PDS5:p-CDCA5:WAPAL:Sister Centromeres:Kinetochores:Microtubules [chromosome, centromeric region] + 3 ADP [cytosol]
Catalysed by: CCNB1,CCNB2:p-T161-CDK1 [cytosol], cyclin-dependent protein serine/threonine kinase activity (EC 2.7.11.22)
Where:
  Ac-Cohesin:PDS5:p-CDCA5:WAPAL:Sister Centromeres:Kinetochores:Microtubules = complex of WAPL, PDS5, 2 Sister Centromere, 2 Microtubule-bound kinetochore, Ac-Cohesin Complex, phospho-CDCA5
Evidence (PubMed): 21878504, 21987589
Leads to: step 10

Reaction 10: Phosphorylation of cohesin by PLK1 at centromeres
Inputs: 2 ATP [cytosol] + Ac-Cohesin:PDS5:p-CDCA5:WAPAL:Sister Centromeres:Kinetochores:Microtubules [chromosome, centromeric region]
Outputs: p-STAG2,RAD21-Ac-Cohesin:PDS5:p-CDCA5:WAPAL:Sister Centromeres:Kinetochores:Microtubules [chromosome, centromeric region] + 2 ADP [cytosol]
Catalysed by: phospho-PLK1 [cytosol], protein serine/threonine kinase activity (EC 2.7.11.-)
Where:
  p-STAG2,RAD21-Ac-Cohesin:PDS5:p-CDCA5:WAPAL:Sister Centromeres:Kinetochores:Microtubules = complex of p-STAG2,RAD21-Ac-Cohesin, WAPL, PDS5, 2 Sister Centromere, 2 Microtubule-bound kinetochore, phospho-CDCA5
Evidence (PubMed): 11509732, 15737063, 16541025
Follows, from another pathway: PLK1 phosphorylates BORA (in Regulation of PLK1 Activity at G2/M Transition)
Leads to: step 11

Reaction 11: PP2A-B56 dephosphorylates centromeric cohesin
Inputs: p-STAG2,RAD21-Ac-Cohesin:PDS5:p-CDCA5:WAPAL:Sister Centromeres:Kinetochores:Microtubules [chromosome, centromeric region] + H2O [cytosol]
Outputs: Pi [cytosol] + p-RAD21-Ac-Cohesin:PDS5:p-CDCA5:WAPAL:Sister Centromeres:Kinetochores:Microtubules [chromosome, centromeric region]
Catalysed by: p-STAG2,RAD21-Ac-Cohesin:PDS5:p-CDCA5:WAPAL:Sister Centromeres:Kinetochores:Microtubules [chromosome, centromeric region], protein serine/threonine phosphatase activity (EC 3.1.3.16)
Where:
  p-RAD21-Ac-Cohesin:PDS5:p-CDCA5:WAPAL:Sister Centromeres:Kinetochores:Microtubules = complex of WAPL, p-RAD21-Ac-Cohesin, PDS5, 2 Sister Centromere, 2 Microtubule-bound kinetochore, phospho-CDCA5
  p-RAD21-Ac-Cohesin = complex of phospho-RAD21(1-631), STAG2, Ghost homologue of 2xAcK-SMC3, STAG1, SMC1A
Evidence (PubMed): 14730319, 19965387, 18716626, 15737063, 15723797, 18097444, 15339662, 16541025

Reaction 12: FIRRM binds PPP1CC
Inputs: FIRRM + PPP1CC
Outputs: FIRRM:PPP1CC
Takes place in: cytosol
Where:
  FIRRM:PPP1CC = complex of FIRRM, PPP1CC
Evidence (PubMed): 34260926

Reaction 13: PPP1CC dephosphorylates PLK1
Inputs: H2O + phospho-PLK1
Outputs: PLK1 + Pi
Takes place in: cytosol
Catalysed by: PPP1CC, protein serine/threonine phosphatase activity (EC 3.1.3.16)
Inhibited by: FIRRM:PPP1CC
Evidence (PubMed): 34260926

Members (105): A0A8I3MHE3, A0A8I3NMS6, A0A8I3Q4U6, AFMID, AHCTF1, AURKB, BUB1, BUB1B, BUB3, CCNB1, CCNB2, CDC20, CDCA5, CDCA8, CDK1, CENPA, CENPC, CENPE, CENPF, CENPH, CENPI, CENPK, CENPL, CENPM, CENPN, CENPO, CENPP, CENPQ, CENPS, CENPT, CENPU, CHADL, CKAP5, CLASP1, CLASP2, CLIP1, DSN1, DYNC1H1, DYNC1I1, DYNC1I2, DYNC1LI1, DYNC1LI2, DYNLL1, DYNLL2, ERCC6L, FIRRM, HDAC8, INCENP, ITGB3BP, KIF18A, KIF2B, KIF2C, KNL1, KNTC1, MAD1L1, MAD2L1, MAPRE1, MIS12, NDC80, NDE1, NDEL1, NSL1, NUDC, NUF2, NUP107, NUP133, NUP160, NUP37, NUP43, NUP85, NUP98, PAFAH1B1, PDS5A, PDS5B, PLK1, PPP1CC, PPP2CA, PPP2CB, PPP2R1A, PPP2R1B, PPP2R5A, PPP2R5B, PPP2R5C, PPP2R5D, PPP2R5E, RAD21, RANBP2, RCC2, SEC13, SGO1, SGO2, SKA1, SKA2, SMC1A, SPC24, SPC25, SPDL1, STAG1, STAG2, TAOK1, WAPL, XPO1, ZW10, ZWILCH, ZWINT